# Ribosome biogenesis in eukaryotes - Ktedonobacteria bacterium brp13
KEGG pathway kbb03008
Organism: Ktedonobacteria bacterium brp13 (Prokaryotes > Bacteria > Chloroflexota > unclassified Ktedonobacteria)
Derived from the reference map by orthology, which does not show that the pathway is active here.
Class: Genetic Information Processing > Translation

Ribosomes are the cellular factories responsible for making proteins. In eukaryotes, ribosome biogenesis involves the production and correct assembly of four rRNAs and about 80 ribosomal proteins. It requires hundreds of factors not present in the mature particle. In the absence of these proteins, ribosome biogenesis is stalled and cell growth is terminated even under optimal growth conditions. The primary pre-rRNA transcript is assembled into the 90S pre-ribosome, which contains both 40S and 60S assembly factors. Within this complex, the pre-rRNA is cleaved. pre-60S ribosomes are subjected to several sequential processing steps in the nucleoplasm involving numerous assembly intermediates before it is exported to the cytoplasm and matured into the 60S ribosomal subunit. The pre-40S ribosome is matured to the small ribosomal subunit in the cytoplasm by cleavage.

## Genes
- rnc_1 (ccbrp13_26130): ribonuclease 3 [K03685; EC 3.1.26.3]
- rnc_2 (ccbrp13_53700): ribonuclease 3 [K03685; EC 3.1.26.3]
- ccbrp13_11590: RIO-like kinase [K07178; EC 2.7.11.1]
